Pathway: Selenocompound metabolism - Salinivibrio costicola
KEGG pathway scot00450
Organism: Salinivibrio costicola (Prokaryotes > Bacteria > other Gammaproteobacteria > Salinivibrio)
Projected from a reference pathway through KEGG orthologs, so not all of it need apply to this organism.
Class: Metabolism > Metabolism of other amino acids

Reactions:
* Selenate => Adenylyl selenate. ATP + Selenate <=> Diphosphate + Adenylyl selenate (R04929, EC 2.7.7.4). Catalysed by sulfate adenylyltransferase subunit 1: cysN (HBA18_12020); sulfate adenylyltransferase subunit 2: cysD (HBA18_12025).
* Se-Methyl-L-selenocysteine => Methaneselenol. Se-Methyl-L-selenocysteine + H2O <=> Pyruvate + Ammonia + Methaneselenol (R09366, EC 4.4.1.1). Catalysed by cystathionine gamma-lyase: HBA18_15380.
* L-Selenocysteine => L-Selenocystathionine. O-Phosphorylhomoserine + L-Selenocysteine <=> L-Selenocystathionine + Orthophosphate (R04944, EC 2.5.1.48). Catalysed by cystathionine gamma-synthase: metB (HBA18_01020).
* L-Selenocystathionine => Selenohomocysteine. L-Selenocystathionine + H2O <=> Selenohomocysteine + Ammonia + Pyruvate (R04941, EC 4.4.1.13). Catalysed by cysteine-S-conjugate beta-lyase: metC (HBA18_16455).
* Selenohomocysteine => L-Selenomethionine. Selenohomocysteine + 5-Methyltetrahydropteroyltri-L-glutamate <=> L-Selenomethionine + Tetrahydropteroyltri-L-glutamate (R09365, EC 2.1.1.13, 2.1.1.14). Catalysed by 5-methyltetrahydrofolate--homocysteine methyltransferase: metH (HBA18_01550); 5-methyltetrahydropteroyltriglutamate--homocysteine methyltransferase: metE (HBA18_11120).
* L-Selenomethionine => Methaneselenol. L-Selenomethionine + H2O <=> Methaneselenol + Ammonia + 2-Oxobutanoate (R04770, EC 4.4.1.1). Catalysed by cystathionine gamma-lyase: HBA18_15380.
* L-Selenomethionine => Selenomethionyl-tRNA(Met). ATP + L-Selenomethionine + tRNA(Met) <=> AMP + Diphosphate + Selenomethionyl-tRNA(Met) (R04773, EC 6.1.1.10). Catalysed by methionyl-tRNA synthetase: metG (HBA18_05185).
* L-Selenocysteine => L-Selenocystathionine. O-Succinyl-L-homoserine + L-Selenocysteine <=> L-Selenocystathionine + Succinate (R04946, EC 2.5.1.48). Catalysed by cystathionine gamma-synthase: metB.
* Selenite => Hydrogen selenide. Hydrogen selenide + 3 NADP+ + 3 H2O <=> Selenite + 3 NADPH + 5 H+ (R03596, EC 1.8.1.9). Catalysed by thioredoxin reductase (NADPH): trxB (HBA18_05145).
* Methylselenic acid => Methaneselenol. 2 NADPH + 2 H+ + Methylselenic acid <=> 2 NADP+ + 2 H2O + Methaneselenol (R09372, EC 1.8.1.9). Catalysed by thioredoxin reductase (NADPH): trxB.
